Organism: Winogradskyella aurantia. Proteins placed by automatic annotation (unreviewed entries).

Sub-pathway: protoheme from protoporphyrin-IX
Step 1 of 1: protoporphyrin ferrochelatase (EC 4.98.1.1); coproporphyrin ferrochelatase (EC 4.99.1.9). Genes: hemH (CA834_01150, A0A265UZJ7)
  heme b + 2 H(+) = protoporphyrin IX + Fe(2+) [RHEA:22584]
  Fe-coproporphyrin III + 2 H(+) = coproporphyrin III + Fe(2+) [RHEA:49572]

Pathway: protoheme biosynthesis (porphyrin-containing compound metabolism) in Winogradskyella aurantia.
